L-cysteine biosynthesis in Actinorugispora endophytica

Class: Amino-acid biosynthesis. Proteins placed by automatic annotation (unreviewed entries).

Sub-pathway: L-cysteine from L-homocysteine and L-serine
Step 1 of 2: cystathionine beta-synthase (EC 4.2.1.22). Genes: EV190_101150 (A0A4R6V3P0)
  L-homocysteine + L-serine = L,L-cystathionine + H2O [RHEA:10112]

Sub-pathway: L-cysteine from L-serine
Step 1 of 2. Genes: EV190_10431 (A0A4R6V0C7)
  succinyl-CoA + L-serine = O-succinyl-L-serine + CoA [RHEA:52820]
